# Coenzyme metabolism > thiamine pyrophosphate biosynthesis > thiamine diphosphokinase

Organism: Utricularia gibba
Source: MapMan bin assignment (PLAZA 5.0)

Genes assigned to this bin (1):
- unitig_0.g656

Identifier: 7.2.3
Parent bin: Coenzyme metabolism > thiamine pyrophosphate biosynthesis
